# Carbohydrate metabolism > starch metabolism > biosynthesis > ISA1-ISA2 isoamylase-type starch debranching complex > component ISA1

Organism: Asparagus officinalis
Source: MapMan bin assignment (PLAZA 5.0)

Genes assigned to this bin (1):
- evm.TU.AsparagusV1_05.785.V1.1

Identifier: 3.2.2.6.1
Parent bin: Carbohydrate metabolism > starch metabolism > biosynthesis > ISA1-ISA2 isoamylase-type starch debranching complex
